Riboflavin/FAD biosynthesis in Allocoleopsis franciscana PCC 7113

Genome GCF_000317515.1 (Cyanobacteriota); 7 of 12 orthologous groups present.

- ribA, GTP cyclohydrolase II (COG0807; EC 3.5.4.25): MIC7113_RS12050 (WP_041780734.1, 421 aa), MIC7113_RS30645 (WP_015186081.1, 558 aa)
  GTP + 4 H2O = 2,5-diamino-6-hydroxy-4-(5-phosphoribosylamino)-pyrimidine + formate + 2 phosphate + 3 H(+)
- ArfB, 2-amino-5-formylamino-6-ribosylaminopyrimidin-4-one 5'-monophosphate deformylase (COG1402; EC 3.5.1.102): MIC7113_RS06340 (WP_015181351.1, 270 aa), MIC7113_RS06870 (WP_015181455.1, 248 aa)
  2-amino-5-formylamino-6-(5-phospho-D-ribosylamino)pyrimidin-4(3H)-one + H2O = 2,5-diamino-6-(1-D-ribosylamino)pyrimidin-4(3H)-one 5'-phosphate + formate + H(+)
- RibD1, Diaminohydroxyphosphoribosylaminopyrimidine deaminase (COG0117; EC 3.5.4.26): MIC7113_RS07835 (WP_015181637.1, 385 aa)
  2,5-diamino-6-hydroxy-4-(5-phosphoribosylamino)-pyrimidine + H2O + H(+) = 5-amino-6-(5-phospho-D-ribosylamino)uracil + NH4(+)
- RibD2, 5-amino-6-(5-phosphoribosylamino)uracil reductase (COG1985; EC 1.1.1.193): MIC7113_RS07835 (WP_015181637.1, 385 aa), MIC7113_RS25825 (WP_015185151.1, 237 aa)
  5-amino-6-(5-phospho-D-ribitylamino)uracil + NADP(+) = 5-amino-6-(5-phospho-D-ribosylamino)uracil + NADPH + H(+)
- RibB, 3,4-dihydroxy-2-butanone 4-phosphate synthase (COG0108; EC 4.1.99.12): MIC7113_RS30645 (WP_015186081.1, 558 aa)
  D-ribulose 5-phosphate = (2S)-2-hydroxy-3-oxobutyl phosphate + formate + H(+)
- RibC, Riboflavin synthase (COG0307; EC 2.5.1.9): MIC7113_RS05940 (WP_041779918.1, 229 aa)
  2 6,7-dimethyl-8-(1-D-ribityl)lumazine + H(+) = 5-amino-6-(D-ribitylamino)uracil + riboflavin
- RibF1, FAD synthase (COG0196; EC 2.7.7.2): MIC7113_RS22605 (WP_015184510.1, 348 aa)
  FMN + ATP + H(+) = FAD + diphosphate
Not found in this genome: gch3 (COG2429), RibE (COG0054), RibCA (COG1731), RifK (COG1339), RibL (COG0615)
